RNA polymerase - Trichogramma pretiosum
KEGG pathway tpre03020
Organism: Trichogramma pretiosum (Eukaryotes > Animals > Insects > Hymenoptera)
Projected from a reference pathway through KEGG orthologs, so not all of it need apply to this organism.
Class: Genetic Information Processing > Transcription

Genes:
106653996: DNA-directed RNA polymerase II subunit RPB2 [K03010; EC 2.7.7.6]
106654007: DNA-directed RNA polymerase II subunit RPB2 [K03010; EC 2.7.7.6]
RpII140 (106658585): DNA-directed RNA polymerase II subunit RPB2-like [K03010; EC 2.7.7.6]
106648582: DNA-directed RNA polymerase II subunit RPB1-like [K03006; EC 2.7.7.6]
RpII215 (106654973): DNA-directed RNA polymerase II subunit RPB1-like isoform X2 [K03006; EC 2.7.7.6]
RpII33 (106656124): DNA-directed RNA polymerase II subunit RPB3 [K03011]
Rpb11 (106660508): DNA-directed RNA polymerase II subunit RPB11 [K03008]
Ada2a (106652636): DNA-directed RNA polymerase II 16 kDa polypeptide isoform X2 [K03012]
106648282: DNA-directed RNA polymerase II subunit RPB7 [K03015]
RpII15 (106657572): DNA-directed RNA polymerase II subunit RPB9 [K03017]
Polr2M (106650427): DNA-directed RNA polymerase II subunit GRINL1A [K21987]
RpIII128 (106660392): DNA-directed RNA polymerase III subunit RPC2 [K03021; EC 2.7.7.6]
Polr3A (106654076): DNA-directed RNA polymerase III subunit RPC1 [K03018; EC 2.7.7.6]
106655653: probable DNA-directed RNA polymerases I and III subunit RPAC2 [K03020]
106651205: probable DNA-directed RNA polymerases I and III subunit RPAC2 isoform X1 [K03020]
Polr1C (106660135): DNA-directed RNA polymerases I and III subunit RPAC1 [K03027]
Polr3C (106650889): DNA-directed RNA polymerase III subunit RPC3 [K03023]
RpIIIC53 (106648181): DNA-directed RNA polymerase III subunit RPC4 [K03026]
Polr3E (106652061): DNA-directed RNA polymerase III subunit RPC5-like [K14721]
106660119: DNA-directed RNA polymerase III subunit RPC5-like isoform X1 [K14721]
Polr3F (106651939): probable DNA-directed RNA polymerase III subunit RPC6 [K03025]
Polr3G (106656519): DNA-directed RNA polymerase III subunit RPC7-like [K03024]
Polr3H (106659872): DNA-directed RNA polymerase III subunit RPC8 [K03022]
crcp (106655538): DNA-directed RNA polymerase III subunit RPC9 [K25304]
RpI135 (106657225): DNA-directed RNA polymerase I subunit RPA2 [K03002; EC 2.7.7.6]
RpI1 (106650215): DNA-directed RNA polymerase I subunit RPA1 [K02999; EC 2.7.7.6]
RpI12 (106648305): DNA-directed RNA polymerase I subunit RPA12 [K03000]
Polr1F (106656863): DNA-directed RNA polymerase I subunit RPA43-like [K03004]
106648651: DNA-directed RNA polymerase I subunit RPA43-like [K03004]
106648645: uncharacterized protein LOC106648645 [K03005]
106651685: uncharacterized protein LOC106651685 [K03005]
106659940: uncharacterized protein LOC106659940 [K03005]
Rpb5 (106656123): DNA-directed RNA polymerases I, II, and III subunit RPABC1 [K03013]
RpII18 (106648434): DNA-directed RNA polymerases I, II, and III subunit RPABC2 [K03014]
Rpb8 (106656232): DNA-directed RNA polymerases I, II, and III subunit RPABC3 [K03016]
Rpb12 (106654919): DNA-directed RNA polymerases I, II, and III subunit RPABC4 [K03009]
Rpb10 (106654738): DNA-directed RNA polymerases I, II, and III subunit RPABC5 [K03007]
